A KEGG organism pathway
Organism: Shinella oryzae (Prokaryotes > Bacteria > Alphaproteobacteria > Shinella)
The steps and any description are KEGG's general ones. This genome's genes are matched to them by orthology.
Only part of this genome's gene assignments is listed here.

Reactions:
Bromoxynil => 3,5-Dibromo-4-hydroxybenzamide. Bromoxynil + H2O <=> 3,5-Dibromo-4-hydroxybenzamide (R07780, EC 4.2.1.84). Catalysed by nitrile hydratase subunit alpha: nthA (K6301_08905); nitrile hydratase subunit beta: nthB (K6301_08900).

This pathway is Fluorobenzoate degradation - Shinella oryzae.
KEGG pathway soj00364
Class: Metabolism > Xenobiotics biodegradation and metabolism
